One subsystem of Gut microbiome atlas model msp_1374, a genome-scale metabolic model of unclassified Clostridiales 2 (metagenomic species pangenome msp_1374): 6 reactions.
The model file names no subsystems; reactions are grouped by the subsystem or pathway that their identifiers have in BiGG, VMH, KEGG or MetaCyc, so a group may be only a fragment of its pathway.

reaction | equation | compartment | EC | gene rule | PMID
sn-Glycerol-3-phosphate:NAD+ 2-oxidoreductase | NADH + H+ + Glycerone-phosphate → NAD + Glycerol-3-phosphate | cytosol | 1.1.1.8, 1.1.1.94, 1.1.1.261 | - | -
CDPdiacylglycerol:sn-glycerol-3-phosphate 3-phosphatidyltransferase | Glycerol-3-phosphate + CDP-diacylglycerol → CMP + Phosphatidylglycerophosphate | cytosol | 2.7.8.5 | - | -
ATP:choline phosphotransferase | ATP + Choline → ADP + Phosphocholine | cytosol | 2.7.1.32 | - | -
ATP:ethanolamine O-phosphotransferase | ATP + Aminoethanol → ADP + Phosphoethanolamine | cytosol | 2.7.1.82 | - | -
CTP:phosphatidate cytidyltransferase | CTP + 1,2-diacyl-sn-glycerol 3-phosphate ⇌ PPi + CDP-diacylglycerol | cytosol | 2.7.7.41 | - | -
rxn06081 | CDP-diacylglycerol + Phosphatidylglycerol → CMP + Cardiolipin | cytosol | 2.7.8.- | - | -

Subsystem: Glycerophospholipid metabolism